Organism: Actinidia chinensis
Source: MapMan bin assignment (PLAZA 5.0)

Genes assigned to this bin (6):
Actinidia28775, Actinidia25503, Actinidia28835, Actinidia36851, Actinidia18283, Actinidia08918

MapMan bin: RNA processing > mRNA sequestration > ribonuclease (TSN)
Identifier: 16.8.5
Parent bin: RNA processing > mRNA sequestration
